# Photosynthesis > photorespiration > glycine decarboxylase complex > aminomethyltransferase component T-protein

Organism: Tarenaya hassleriana
Source: MapMan bin assignment (PLAZA 5.0)

Genes assigned to this bin (1):
- THA.LOC104809494

Identifier: 1.3.4.2
Parent bin: Photosynthesis > photorespiration > glycine decarboxylase complex
